Tetrahydrofolate biosynthesis in Maridesulfovibrio salexigens DSM 2638

Class: Cofactor biosynthesis. Proteins placed by automatic annotation (unreviewed entries).

Sub-pathway: 7,8-dihydrofolate from 2-amino-4-hydroxy-6-hydroxymethyl-7,8-dihydropteridine diphosphate and 4-aminobenzoate
Step 1 of 2: dihydropteroate synthase (EC 2.5.1.15). Genes: Desal_1794 (C6BTS6)
  (7,8-dihydropterin-6-yl)methyl diphosphate + 4-aminobenzoate = 7,8-dihydropteroate + diphosphate [RHEA:19949]
Step 2 of 2: tetrahydrofolate synthase (EC 6.3.2.17); dihydrofolate synthase (EC 6.3.2.12). Genes: Desal_2188 (C6BW43)
  (6S)-5,6,7,8-tetrahydrofolyl-(gamma-L-Glu)(n) + L-glutamate + ATP = (6S)-5,6,7,8-tetrahydrofolyl-(gamma-L-Glu)(n+1) + ADP + phosphate + H(+) [RHEA:10580]
  7,8-dihydropteroate + L-glutamate + ATP = 7,8-dihydrofolate + ADP + phosphate + H(+) [RHEA:23584]
  (6R)-5,10-methylenetetrahydrofolyl-(gamma-L-Glu)(n) + L-glutamate + ATP = (6R)-5,10-methylenetetrahydrofolyl-(gamma-L-Glu)(n+1) + ADP + phosphate + H(+) [RHEA:51912]
  10-formyltetrahydrofolyl-(gamma-L-Glu)(n) + L-glutamate + ATP = 10-formyltetrahydrofolyl-(gamma-L-Glu)(n+1) + ADP + phosphate + H(+) [RHEA:51904]

Not placed at a step:
Other members. Genes: Desal_1951 (C6BUK2)
